L-leucine biosynthesis in Methylophaga frappieri

Class: Amino-acid biosynthesis. Proteins placed by automatic annotation (unreviewed entries).

Sub-pathway: L-leucine from 3-methyl-2-oxobutanoate
Step 1 of 4: 2-isopropylmalate synthase (EC 2.3.3.13). Genes: leuA (Q7C_1308, I1YHR5)
  3-methyl-2-oxobutanoate + acetyl-CoA + H2O = (2S)-2-isopropylmalate + CoA + H(+) [RHEA:21524]
Step 2 of 4: 3-isopropylmalate dehydratase (EC 4.2.1.33). Genes: leuC (Q7C_1684, I1YIT8), leuD (Q7C_2520, I1YL48)
  (2R,3S)-3-isopropylmalate = (2S)-2-isopropylmalate [RHEA:32287]
Step 3 of 4: 3-isopropylmalate dehydrogenase (EC 1.1.1.85). Genes: leuB (Q7C_2521, I1YL49)
  (2R,3S)-3-isopropylmalate + NAD(+) = 4-methyl-2-oxopentanoate + CO2 + NADH [RHEA:32271]
Step 4 of 4: branched-chain-amino-acid transaminase (EC 2.6.1.42). Genes: ilvE (Q7C_1737, I1YIY5)
  L-valine + 2-oxoglutarate = 3-methyl-2-oxobutanoate + L-glutamate [RHEA:24813]
  L-leucine + 2-oxoglutarate = 4-methyl-2-oxopentanoate + L-glutamate [RHEA:18321]
  L-isoleucine + 2-oxoglutarate = (S)-3-methyl-2-oxopentanoate + L-glutamate [RHEA:24801]
